Lipoprotein biosynthesis (N-acyl transfer) in Teredinibacter turnerae T7901

Class: Protein modification. Proteins placed by automatic annotation (unreviewed entries).

Member: apolipoprotein N-acyltransferase (EC 2.3.1.269). Genes: lnt (TERTU_3878, C5BT27)
  N-terminal S-1,2-diacyl-sn-glyceryl-L-cysteinyl-[lipoprotein] + a glycerophospholipid = N-acyl-S-1,2-diacyl-sn-glyceryl-L-cysteinyl-[lipoprotein] + a 2-acyl-sn-glycero-3-phospholipid + H(+) [RHEA:48228]
